# Peroxisome - Candidatus Borrelia fainii
KEGG pathway bfai04146
Organism: Candidatus Borrelia fainii (Prokaryotes > Bacteria > Spirochaetota > Borrelia)
Derived from the reference map by orthology, which does not show that the pathway is active here.
Class: Cellular Processes > Transport and catabolism

Peroxisomes are essential organelles that play a key role in redox signalling and lipid homeostasis. They contribute to many crucial metabolic processes such as fatty acid oxidation, biosynthesis of ether lipids and free radical detoxification. The biogenesis of peroxisomes starts with the early peroxins PEX3, PEX16 and PEX19 and proceeds via several steps. The import of membrane proteins into peroxisomes needs PEX19 for recognition, targeting and insertion via docking at PEX3. Matrix proteins in the cytosol are recognized by peroxisomal targeting signals (PTS) and transported to the docking complex at the peroxisomal membrane. Peroxisomes' deficiencies lead to severe and often fatal inherited peroxisomal disorders (PD). PDs are usually classified in two groups. The first group is disorders of peroxisome biogenesis which include Zellweger syndrome, and the second group is single peroxisomal enzyme deficiencies.

[Genes]
- mvk (BOFE_01850): mevalonate kinase [K00869; EC 2.7.1.36]
- BOFE_02760: long-chain-fatty-acid--CoA ligase [K01897; EC 6.2.1.3]
- BOFE_07190: long-chain-fatty-acid--CoA ligase [K01897; EC 6.2.1.3]
- sod (BOFE_07060): superoxide dismutase [Fe] [K04564; EC 1.15.1.1]
